A KEGG organism pathway
Organism: Pseudooceanicola spongiae (Prokaryotes > Bacteria > Alphaproteobacteria > Pseudooceanicola)
The steps and any description are KEGG's general ones. This genome's genes are matched to them by orthology.

Reaction sequence 1 (genes listed for only part of it):
1. GTP => 2,5-Diamino-6-(5-phospho-D-ribosylamino)pyrimidin-4(3H)-one. GTP + 4 H2O <=> Formate + 2,5-Diamino-6-(5-phospho-D-ribosylamino)pyrimidin-4(3H)-one + 2 Orthophosphate (R00425, EC 3.5.4.25). Catalysed by GTP cyclohydrolase II: ribA (F3W81_16070); 3,4-dihydroxy 2-butanone 4-phosphate synthase / GTP cyclohydrolase II: F3W81_03105, ribB (F3W81_08100).
2. 2,5-Diamino-6-(5-phospho-D-ribosylamino)pyrimidin-4(3H)-one => 5-Amino-6-(5'-phosphoribosylamino)uracil. 2,5-Diamino-6-(5-phospho-D-ribosylamino)pyrimidin-4(3H)-one + H2O <=> 5-Amino-6-(5'-phosphoribosylamino)uracil + Ammonia (R03459, EC 3.5.4.26). Catalysed by diaminohydroxyphosphoribosylaminopyrimidine deaminase / 5-amino-6-(5-phosphoribosylamino)uracil reductase: ribD (F3W81_08130).
3. 5-Amino-6-(5'-phosphoribosylamino)uracil => 5-Amino-6-(5'-phospho-D-ribitylamino)uracil. 5-Amino-6-(5'-phospho-D-ribitylamino)uracil + NADP+ <=> 5-Amino-6-(5'-phosphoribosylamino)uracil + NADPH + H+ (R03458, EC 1.1.1.193). Catalysed by diaminohydroxyphosphoribosylaminopyrimidine deaminase / 5-amino-6-(5-phosphoribosylamino)uracil reductase: ribD.
4. 5-Amino-6-(5'-phospho-D-ribitylamino)uracil => 5-Amino-6-(1-D-ribitylamino)uracil. Reaction R07280. No gene is listed for this step.
5. New starting compound: D-Ribulose 5-phosphate => L-3,4-Dihydroxybutan-2-one 4-phosphate. D-Ribulose 5-phosphate <=> L-3,4-Dihydroxybutan-2-one 4-phosphate + Formate (R07281, EC 4.1.99.12). Catalysed by 3,4-dihydroxy 2-butanone 4-phosphate synthase / GTP cyclohydrolase II: F3W81_03105, ribB.
6. 5-Amino-6-(1-D-ribitylamino)uracil + L-3,4-Dihydroxybutan-2-one 4-phosphate => 6,7-Dimethyl-8-(D-ribityl)lumazine. 5-Amino-6-(1-D-ribitylamino)uracil + L-3,4-Dihydroxybutan-2-one 4-phosphate <=> 6,7-Dimethyl-8-(D-ribityl)lumazine + 2 H2O + Orthophosphate (R04457, EC 2.5.1.78). Catalysed by 6,7-dimethyl-8-ribityllumazine synthase: F3W81_08095, F3W81_08320.
7. 6,7-Dimethyl-8-(D-ribityl)lumazine => Riboflavin. 2 6,7-Dimethyl-8-(D-ribityl)lumazine <=> Riboflavin + 5-Amino-6-(1-D-ribitylamino)uracil (R00066, EC 2.5.1.9). Catalysed by riboflavin synthase: F3W81_08110.
8. Riboflavin => FMN. ATP + Riboflavin <=> ADP + FMN (R00549, EC 2.7.1.26). Catalysed by riboflavin kinase / FMN adenylyltransferase: F3W81_00715.
9. FMN => FAD. ATP + FMN <=> Diphosphate + FAD (R00161, EC 2.7.7.2). Catalysed by riboflavin kinase / FMN adenylyltransferase: F3W81_00715.

Further reactions:
  Reduced FMN => Dimethylbenzimidazole. Reduced FMN + Oxygen <=> Dimethylbenzimidazole + D-Erythrose 4-phosphate + H2O (R09083, EC 1.13.11.79). Catalysed by 5,6-dimethylbenzimidazole synthase: bluB (F3W81_03810).
  Dimethylallyl diphosphate => Dimethylallyl phosphate. Dimethylallyl diphosphate + H2O <=> Dimethylallyl phosphate + Orthophosphate (R12896, EC 3.6.1.-). Catalysed by ADP-ribose diphosphatase: F3W81_04215.
  Prenol => Dimethylallyl phosphate. Prenol + ATP <=> Dimethylallyl phosphate + ADP (R12897, EC 2.7.1.-). Catalysed by hydroxyethylthiazole kinase: thiM (F3W81_01630).

Name of this pathway: Riboflavin metabolism - Pseudooceanicola spongiae
KEGG pathway pshq00740
Class: Metabolism > Metabolism of cofactors and vitamins
